EMBL GEMs Treponema berlinense ATCC BAA 909: NAD Metabolism
Organism: Treponema berlinense ATCC BAA 909
3 reactions and 3 genes.
The model file names no subsystems; reactions are grouped by the subsystem or pathway that their identifiers have in BiGG, VMH, KEGG or MetaCyc, so a group may be only a fragment of its pathway.

- ATP + Deamino-NAD+ + L-Glutamine + H2O → AMP + L-Glutamate + H+ + NAD+ + Diphosphate in the cytosol. Nicotinate-mononucleotide adenylyltransferase (EC 6.3.5.1), encoded by B5D47_RS04915.
- H2O + NMN → Phosphate + N Ribosylnicotinamide C11H15N2O5 in the cytosol. Nicotinamide ribonucleotide phosphohydrolase (EC 3.1.3.5), encoded by surE.
- Phosphate + N Ribosylnicotinamide C11H15N2O5 ⇌ H+ + Nicotinamide + Alpha-D-Ribose 1-phosphate in the cytosol. Purine nucleoside phosphorylase (EC 2.4.2.1), encoded by deoD.

Genes: B5D47_RS04915, surE, deoD